G13 signaling
Organism: Pan troglodytes. WikiPathways WP524.
This pathway was inferred from Homo sapiens pathway WP524.gpml (WP524_r141731) with a 100.0% conversion rate.
Classified as: G protein mediated signaling pathway; G protein mediated signaling pathway via Galpha12/Galpha13 family

The G13 subunit is an alpha unit of heterotrimeric G proteins that regulates cell processes through the use of guanine nucleotide exchange factors. G13 regulates actin cytoskeletal remodeling in cells and is essential for receptor tyrosine kinase-induced migration of fibroblast and endothelial cells.

Source: Wikipedia

Proteins on this pathway have targeted assays available via the CPTAC Assay Portal

Interactions (the order is not curated; it follows the arrows of the diagram):
1. GNA13 leads to ARHGEF1
2. ARHGEF1 leads to RHOA
3. RHOA leads to RTKN:PKN1:RHPN2:MYBPH:CIT:ROCK1:ROCK2 complex
4. RHOA leads to DIAPH1 + PIP4K2A
5. RHOA leads to Activated Rho A (with PIK3R2)
6. RTKN:PKN1:RHPN2:MYBPH:CIT:ROCK1:ROCK2 complex leads to Contraction & Actin-Myosin Interaction, Focal Adhesion Stress Fiber Contraction (with (PPP1CB, MYL1); dashed line)
7. DIAPH1 leads to PFN1 (dashed line)
8. PFN1 leads to Actin Polymerization (dashed line)
9. Activated Rho A leads to (ARHGDIB, ARHGDIG)
10. (ARHGDIB, ARHGDIG) leads to CDC42
11. CDC42 leads to TNK2
12. CDC42 leads to (WASL, WAS)
13. CDC42 leads to IQGAP2:IQGAP1:PIK3CD:PIK3CB:PAK3:MAP3K4:PIK3CA:RPS6KB1 complex
14. CIT leads to Cytokinesis (dashed line)
15. PIP4K2A leads to Actin Polymerization (dashed line)
16. CYFIP1 leads to Membrane Ruffling (dashed line)
17. SH3RF1 leads to MAPK10
18. MAPK10 leads to Anti-Apoptotic
19. ARHGDIG leads to RAC1
20. RAC1 leads to (CYFIP1, SH3RF1, PIP4K2A)
21. RAC1 leads to LIMK1 (dashed line)
22. RAC1 leads to IQGAP2:IQGAP1:PIK3CD:PIK3CB:PAK3:MAP3K4:PIK3CA:RPS6KB1 complex
23. LIMK1 leads to CFL1
24. WAS leads to CALM1 (CALM3)
25. CALM1 (CALM3) leads to Actin Polymerization Filopodia Formation (dashed line)
26. PAK3 leads to Stress Fiber Disappearance (dashed line)
27. (CFL2, CFL1) inhibits Disassembly of Actin (dashed line)
28. IQGAP2 leads to Actin Reorganization Cell-Cell Adhesion

Genes and proteins (38): RTKN, PKN1, CFL2, RHPN2, RHOA, PFN1, ARHGEF1, CYFIP1, GNA13, IQGAP2, IQGAP1, PIK3CD, ARHGDIB, PIK3CB, SH3RF1, LIMK1, MYBPH, RAC1, TNK2, PAK3, PIP4K2A, MAPK10, CALM3, WASL, PIK3R2, PPP1CB, WAS, MAP3K4, MYL1, CIT, ARHGDIG, ROCK1, DIAPH1, PIK3CA, CDC42, RPS6KB1, ROCK2, CFL1

References:
- Neves SR et al. (2002) G protein pathways. Science. PMID 12040175